Transport, Outer Membrane in Muricauda ruestringensis DSM 13258
Subsystem of EMBL GEMs Muricauda ruestringensis DSM 13258, a genome-scale metabolic model of Muricauda ruestringensis DSM 13258. It holds 14 reactions and 5 genes.
The model file names no subsystems; reactions are grouped by the subsystem or pathway that their identifiers have in BiGG, VMH, KEGG or MetaCyc, so a group may be only a fragment of its pathway.

1. 3-methylbutanoic acid transport via diffusion (extracellular to periplasm) (3MBtex)
   3-Methylbutanoic acid [extracellular space] <-> 3-Methylbutanoic acid [periplasm]
   Genes: WP_014033010.1 or WP_014034451.1

2. Aerobactin secretion (to extracellular) (ARBTNtex)
   Aerobactin minus Fe3 [periplasm] + H+ [periplasm] -> H+ [cytosol] + Aerobactin minus Fe3 [extracellular space]

3. Aerobactin transport via ton system (extracellular) (ARBTNtonex)
   Aerobactin [extracellular space] + H+ [periplasm] -> H+ [cytosol] + Aerobactin [periplasm]

4. Arsenate transporter (extracellular to periplasm) (ASO4tex)
   Arsenate [extracellular space] <-> Arsenate [periplasm]
   Genes: WP_014033010.1 or WP_014034451.1

5. Fe-enterobactin transport via ton system (extracellular) (FEENTERtonex)
   Fe-enterobactin [extracellular space] + H+ [periplasm] -> H+ [cytosol] + Fe-enterobactin [periplasm]

6. Guanine transport via diffusion (extracellular to periplasm) (GUAtex)
   Guanine [extracellular space] <-> Guanine [periplasm]
   Genes: WP_014033010.1 or WP_014034451.1

7. Isobutyrate transport via diffusion (extracellular to periplasm) (IBTtex)
   Isobutyrate [extracellular space] <-> Isobutyrate [periplasm]
   Genes: WP_014033010.1 or WP_014034451.1

8. KDO(2)-lipid IV A transport via vector (periplasm to extracellular) (K2L4Atex)
   KDO(2)-lipid IV(A) [periplasm] -> KDO(2)-lipid IV(A) [extracellular space]

9. Salmochelin S4 Fe III transport via ton system extracellular (SALCHS4FEtonex)
   H+ [periplasm] + Salmochelin-S4-Fe-III [extracellular space] -> H+ [cytosol] + Salmochelin-S4-Fe-III [periplasm]

10. Toluene  outer membrane porin transport (TOLtex)
   Toluene [extracellular space] <-> Toluene [periplasm]
   Genes: WP_014033010.1 or WP_014034451.1

11. Novobiocin transport via diffusion (extracellular to periplasm) (NOVBCNtex)
   Novobiocin [extracellular space] <-> Novobiocin [periplasm]
   Genes: none (spontaneous)

12. Novobiocin transport via TolC system (NOVBCNtpp)
   H+ [periplasm] + Novobiocin [periplasm] -> H+ [cytosol] + Novobiocin [extracellular space]
   Genes: WP_014032164.1 and WP_014034029.1 and WP_014034030.1

13. Rifampin transport via diffusion (extracellular to periplasm) (RFAMPtex)
   Rifampin [extracellular space] <-> Rifampin [periplasm]
   Genes: none (spontaneous)

14. Rifampin transport via TolC system (RFAMPtpp)
   H+ [periplasm] + Rifampin [periplasm] -> H+ [cytosol] + Rifampin [extracellular space]
   Genes: WP_014032164.1 and WP_014034029.1 and WP_014034030.1